7,8-dihydroneopterin triphosphate biosynthesis in Umbelopsis vinacea

Class: Cofactor biosynthesis. Proteins placed by automatic annotation (unreviewed entries).

Other members. Genes: INT44_004617 (A0A8H7QCA7)
